Pathway: Ribosome - Pseudomonas lijiangensis
KEGG pathway plij03010
Organism: Pseudomonas lijiangensis (Prokaryotes > Bacteria > other Gammaproteobacteria > Pseudomonas)
Derived from the reference map by orthology, which does not show that the pathway is active here.
Class: Genetic Information Processing > Translation

Genes:
- rpsA (KQP88_17755): 30S ribosomal protein S1 [K02945]
- rpsB (KQP88_06075): 30S ribosomal protein S2 [K02967]
- rpsC (KQP88_21830): 30S ribosomal protein S3 [K02982]
- rpsD (KQP88_21740): 30S ribosomal protein S4 [K02986]
- rpsE (KQP88_21775): 30S ribosomal protein S5 [K02988]
- rpsF (KQP88_02800): 30S ribosomal protein S6 [K02990]
- rpsG (KQP88_21880): 30S ribosomal protein S7 [K02992]
- rpsH (KQP88_21790): 30S ribosomal protein S8 [K02994]
- rpsI (KQP88_20100): 30S ribosomal protein S9 [K02996]
- rpsJ (KQP88_21865): 30S ribosomal protein S10 [K02946]
- rpsK (KQP88_21745): 30S ribosomal protein S11 [K02948]
- rpsL (KQP88_21885): 30S ribosomal protein S12 [K02950]
- rpsM (KQP88_21750): 30S ribosomal protein S13 [K02952]
- rpsN (KQP88_21795): 30S ribosomal protein S14 [K02954]
- rpsO (KQP88_03855): 30S ribosomal protein S15 [K02956]
- rpsP (KQP88_05750): 30S ribosomal protein S16 [K02959]
- rpsQ (KQP88_21815): 30S ribosomal protein S17 [K02961]
- rpsR (KQP88_02805): 30S ribosomal protein S18 [K02963]
- rpsS (KQP88_21840): 30S ribosomal protein S19 [K02965]
- rpsT (KQP88_20735): 30S ribosomal protein S20 [K02968]
- rpsU (KQP88_02985): 30S ribosomal protein S21 [K02970]
- rplA (KQP88_21910): 50S ribosomal protein L1 [K02863]
- rplB (KQP88_21845): 50S ribosomal protein L2 [K02886]
- rplC (KQP88_21860): 50S ribosomal protein L3 [K02906]
- rplD (KQP88_21855): 50S ribosomal protein L4 [K02926]
- rplE (KQP88_21800): 50S ribosomal protein L5 [K02931]
- rplF (KQP88_21785): 50S ribosomal protein L6 [K02933]
- rplL (KQP88_21900): 50S ribosomal protein L7/L12 [K02935]
- rplI (KQP88_02815): 50S ribosomal protein L9 [K02939]
- rplJ (KQP88_21905): 50S ribosomal protein L10 [K02864]
- rplK (KQP88_21915): 50S ribosomal protein L11 [K02867]
- rplM (KQP88_20105): 50S ribosomal protein L13 [K02871]
- rplN (KQP88_21810): 50S ribosomal protein L14 [K02874]
- rplO (KQP88_21765): 50S ribosomal protein L15 [K02876]
- rplP (KQP88_21825): 50S ribosomal protein L16 [K02878]
- rplQ (KQP88_21730): 50S ribosomal protein L17 [K02879]
- rplR (KQP88_21780): 50S ribosomal protein L18 [K02881]
- rplS (KQP88_05765): 50S ribosomal protein L19 [K02884]
- rplT (KQP88_13805): 50S ribosomal protein L20 [K02887]
- rplU (KQP88_20760): 50S ribosomal protein L21 [K02888]
- rplV (KQP88_21835): 50S ribosomal protein L22 [K02890]
- rplW (KQP88_21850): 50S ribosomal protein L23 [K02892]
- rplX (KQP88_21805): 50S ribosomal protein L24 [K02895]
- KQP88_04225: 50S ribosomal protein L25/general stress protein Ctc [K02897]
- rpmA (KQP88_20755): 50S ribosomal protein L27 [K02899]
- rpmB (KQP88_00755): 50S ribosomal protein L28 [K02902]
- rpmC (KQP88_21820): 50S ribosomal protein L29 [K02904]
- rpmD (KQP88_21770): 50S ribosomal protein L30 [K02907]
- rpmE (KQP88_23245): 50S ribosomal protein L31 [K02909]
- KQP88_18945: type B 50S ribosomal protein L31 [K02909]
- rpmF (KQP88_16515): 50S ribosomal protein L32 [K02911]
- rpmG (KQP88_00760): 50S ribosomal protein L33 [K02913]
- rpmH (KQP88_25165): 50S ribosomal protein L34 [K02914]
- rpmI (KQP88_13810): 50S ribosomal protein L35 [K02916]
- rpmJ (KQP88_21755): 50S ribosomal protein L36 [K02919]
- KQP88_24410: 16S ribosomal RNA [K01977]
- KQP88_03295: 16S ribosomal RNA [K01977]
- KQP88_04055: 16S ribosomal RNA [K01977]
- KQP88_06755: 16S ribosomal RNA [K01977]
- KQP88_08680: 16S ribosomal RNA [K01977]
- KQP88_21985: 16S ribosomal RNA [K01977]
- KQP88_04070: 23S ribosomal RNA [K01980]
- KQP88_06770: 23S ribosomal RNA [K01980]
- KQP88_03310: 23S ribosomal RNA [K01980]
- KQP88_08695: 23S ribosomal RNA [K01980]
- KQP88_21970: 23S ribosomal RNA [K01980]
- KQP88_24395: 23S ribosomal RNA [K01980]
- rrf (KQP88_03315): 5S ribosomal RNA [K01985]
- rrf (KQP88_24385): 5S ribosomal RNA [K01985]
- rrf (KQP88_04075): 5S ribosomal RNA [K01985]
- rrf (KQP88_06775): 5S ribosomal RNA [K01985]
- rrf (KQP88_08700): 5S ribosomal RNA [K01985]
- rrf (KQP88_21965): 5S ribosomal RNA [K01985]
- rrf (KQP88_24390): 5S ribosomal RNA [K01985]
